# Cellular respiration > glycolysis > cytosolic glycolysis

Organism: Tarenaya hassleriana
Source: MapMan bin assignment (PLAZA 5.0)

Cellular respiration > glycolysis > cytosolic glycolysis > phosphofructokinase activities (13):
THA.LOC104803999, THA.LOC104813730, THA.LOC104809665, THA.LOC104812017, THA.LOC104814585, THA.LOC104818616, THA.LOC104809476, THA.LOC104806322, THA.LOC104817745, THA.LOC104803746, THA.LOC104804960, THA.LOC104811728, THA.LOC104813484

Cellular respiration > glycolysis > cytosolic glycolysis > fructose-bisphosphate aldolase (FBA) (6):
THA.LOC104805087, THA.LOC104816369, THA.LOC104817719, THA.LOC104823226, THA.LOC104823466, THA.LOC104827479

Cellular respiration > glycolysis > cytosolic glycolysis > triose-phosphate isomerase (3):
THA.LOC104807802, THA.LOC104810776, THA.LOC104824276

Cellular respiration > glycolysis > cytosolic glycolysis > glyceraldehyde 3-phosphate dehydrogenase activities (7):
- THA.LOC104802386
- THA.LOC104803567
- THA.LOC104803898
- THA.LOC104805257
- THA.LOC104823967
- THA.LOC104824027
- THA.LOC104825695

Cellular respiration > glycolysis > cytosolic glycolysis > phosphoglycerate kinase (3):
THA.LOC104812374, THA.LOC104816987, THA.LOC104826339

Cellular respiration > glycolysis > cytosolic glycolysis > phosphoglycerate mutase (2):
- THA.LOC104821003
- THA.LOC104821705

Cellular respiration > glycolysis > cytosolic glycolysis > enolase (1):
THA.LOC104826300

Cellular respiration > glycolysis > cytosolic glycolysis > pyruvate kinase (5):
- THA.LOC104811715
- THA.LOC104813475
- THA.LOC104820738
- THA.LOC104818402
- THA.LOC104800354

Identifier: 2.1.1
Parent bin: Cellular respiration > glycolysis
Child terms with annotated genes: Cellular respiration > glycolysis > cytosolic glycolysis > phosphofructokinase activities (13); Cellular respiration > glycolysis > cytosolic glycolysis > fructose-bisphosphate aldolase (FBA) (6); Cellular respiration > glycolysis > cytosolic glycolysis > triose-phosphate isomerase (3); Cellular respiration > glycolysis > cytosolic glycolysis > glyceraldehyde 3-phosphate dehydrogenase activities (7); Cellular respiration > glycolysis > cytosolic glycolysis > phosphoglycerate kinase (3); Cellular respiration > glycolysis > cytosolic glycolysis > phosphoglycerate mutase (2); Cellular respiration > glycolysis > cytosolic glycolysis > enolase (1); Cellular respiration > glycolysis > cytosolic glycolysis > pyruvate kinase (5)
